A pathway in Canis familiaris.

Interactions (the order is not curated; it follows the arrows of the diagram):
1. (GNAS, GNAL) leads to (ADCY3, ADCY5, ADCY4, ADCY6, ADCY2, ADCY9, ADCY1, ADCY8, ADCY7)
2. (ADCY3, ADCY5, ADCY4, ADCY6, ADCY2, ADCY9, ADCY1, ADCY8, ADCY7) leads to cAMP
3. cAMP leads to (PRKAR2B, PRKAR1B, PRKAR1A, PRKACB, PRKAR2A, PRKACA, PRKACG)
4. (PRKAR2B, PRKAR1B, PRKAR1A, PRKACB, PRKAR2A, PRKACA, PRKACG) leads to Transcription (dashed line)
5. (GNAO1, GNAZ, GNAI1, GNAI3, GNAI2) inhibits (ADCY3, ADCY5, ADCY4, ADCY6, ADCY2, ADCY9, ADCY1, ADCY8, ADCY7)
6. (GNAO1, GNAZ, GNAI1, GNAI3, GNAI2) leads to KCNJ3
7. (GNAQ, GNA14, GNA11, GNA15) leads to PLCB3
8. PLCB3 leads to DAG (dashed line)
9. PLCB3 leads to IP3
10. PLCB3 leads to (RRAS, NRAS, HRAS, KRAS) (dashed line)
11. DAG leads to (PRKCD, PRKCB, PRKCH, PRKD1, PRKD3, PRKCQ, PRKCE, PRKCG, PRKCA, PRKCI, PRKCZ)
12. (PRKCD, PRKCB, PRKCH, PRKD1, PRKD3, PRKCQ, PRKCE, PRKCG, PRKCA, PRKCI, PRKCZ) leads to Cell response (dashed line)
13. IP3 leads to ITPR1
14. ITPR1 leads to Ca²⁺
15. Ca²⁺ leads to (PRKCD, PRKCB, PRKCH, PRKD1, PRKD3, PRKCQ, PRKCE, PRKCG, PRKCA, PRKCI, PRKCZ)
16. Ca²⁺ leads to (PPP3CC, PPP3CA)
17. Ca²⁺ leads to CALM1 (CALM2)
18. (PPP3CC, PPP3CA) leads to Transcription (dashed line)
19. CALM1 (CALM2) leads to Cell response (dashed line)
20. (GNA13, GNA12) leads to ARHGEF1
21. ARHGEF1 leads to RHOA
22. RHOA leads to SLC9A1 (dashed line)
23. SLC9A1 leads to Cytoskeletal changes (dashed line)
24. cAMP phosphodiesterases inhibits cAMP

Also drawn, without a connecting line: (PDE7B, PDE4A, PDE1B, PDE4D, PDE8B, PDE1A, PDE1C, PDE8A, PDE4C, PDE4B, PDE7A); (GNB3, GNB2, GNB5, GNB1); (GNG10 (LOC119877015), GNG12, GNG11, GNG13, GNGT1, GNGT2, GNG8, GNG7, GNG5, GNG3, GNG4); (AKAP8, AKAP1, AKAP5, AKAP7, AKAP3, AKAP6, AKAP13, AKAP12, AKAP4, AKAP11, AKAP2, AKAP10, AKAP9)

Genes and proteins (90): PRKAR2B, LOC119877015, PDE7B, ADCY3, ADCY5, GNG12, GNG11, AKAP8, PPP3CC, AKAP1, PRKAR1B, GNAS, PRKCD, GNB3, PDE4A, PDE1B, GNAQ, GNAO1, PDE4D, PRKCB, RRAS, GNA14, AKAP5, GNAZ, ADCY4, PDE8B, NRAS, GNG13, GNGT1, GNB2, PRKAR1A, GNA11, PRKCH, PPP3CA, GNAI1, CALM2, PRKACB, PRKAR2A, GNB5, KCNJ3, PLCB3, AKAP7, GNA13, ADCY6, AKAP3, PDE1A, PDE1C, ADCY2, GNAL, PRKD1, PRKD3, ADCY9, AKAP6, ADCY1, AKAP13, GNA15, PDE8A, AKAP12, RHOA, AKAP4, GNAI3, AKAP11, GNGT2, PRKCQ, PDE4C, GNG8, PRKCE, GNG7, PRKCG, GNB1, PRKCA, PRKCI, GNG5, GNG3, HRAS, PRKCZ, ARHGEF1, AKAP10, ADCY8, ADCY7, PRKACA, PDE4B, KRAS, PDE7A, AKAP9, GNG4, GNA12, ITPR1, SLC9A1, GNAI2

Metabolites: IP3 (HMDB0001143), Ca²⁺ (HMDB0000464), DAG (KEGG Compound C00165), cAMP (HMDB0000058)

This is the pathway: G protein signaling
Organism: Canis familiaris. WikiPathways WP35.
This pathway was inferred from Homo sapiens pathway WP35.gpml (WP35_r139801) with a 90.0% conversion rate.
Classified as: G protein mediated signaling pathway via Galphas family; G protein mediated signaling pathway via Galphai family; G protein mediated signaling pathway; G protein mediated signaling pathway via Galphaq family; G protein mediated signaling pathway via Galpha12/Galpha13 family

G proteins, short for guanine nucleotide-binding proteins, are a family of proteins involved in second messenger cascades.
G proteins are so called because they function as "molecular switches". They alternate from 'inactive' guanosine diphosphate (GDP) to 'active' guanosine triphosphate (GTP), which is a binding state, and which proceeds to regulate downstream cell processes.

Source: Wikipedia

Proteins on this pathway have targeted assays available via the CPTAC Assay Portal

Diagram labels: G12/13; G beta; AKAPs; G gamma; Adenylate cyclases; Protein kinase C; Phosphatase 2B; Protein kinase A
References:
- Neves SR et al. (2002) G protein pathways. Science. PMID 12040175
- Stryer L et al. (1986) G proteins: a family of signal transducers. Annu Rev Cell Biol. PMID 3103658